A KEGG organism pathway
Organism: Puma concolor (puma) (Eukaryotes > Animals > Mammals > Carnivora)
Projected from a reference pathway through KEGG orthologs, so not all of it need apply to this organism.

Reaction sequence 1:
Step 1: Acetyl-[acyl-carrier protein] + Malonyl-[acyl-carrier protein] => Acetoacetyl-[acp]. Acetyl-[acyl-carrier protein] + Malonyl-[acyl-carrier protein] <=> Acetoacetyl-[acp] + CO2 + Acyl-carrier protein (R04355, EC 2.3.1.179, 2.3.1.85). Catalysed by fatty acid synthase, animal type: FASN (112864631); 3-oxoacyl-[acyl-carrier-protein] synthase II: OXSM (112850422).
Step 2: Acetoacetyl-[acp] <=> (3R)-3-Hydroxybutanoyl-[acyl-carrier protein]. (3R)-3-Hydroxybutanoyl-[acyl-carrier protein] + NADP+ <=> Acetoacetyl-[acp] + NADPH + H+ (R04533, EC 2.3.1.85, 1.1.1.-). Catalysed by fatty acid synthase, animal type: FASN; carbonyl reductase 4 / 3-oxoacyl-[acyl-carrier protein] reductase beta subunit: CBR4 (112858641).
Step 3: (3R)-3-Hydroxybutanoyl-[acyl-carrier protein] <=> But-2-enoyl-[acyl-carrier protein]. (3R)-3-Hydroxybutanoyl-[acyl-carrier protein] <=> But-2-enoyl-[acyl-carrier protein] + H2O (R04428, EC 2.3.1.85, 4.2.1.-). Catalysed by fatty acid synthase, animal type: FASN; 3-hydroxyacyl-thioester dehydratase, animal type: HTD2 (112852604).
Step 4: But-2-enoyl-[acyl-carrier protein] <=> Butyryl-[acp]. Butyryl-[acp] + NADP+ <=> But-2-enoyl-[acyl-carrier protein] + NADPH + H+ (R04430, EC 2.3.1.85, 1.3.1.-). Catalysed by fatty acid synthase, animal type: FASN; mitochondrial enoyl-[acyl-carrier protein] reductase / trans-2-enoyl-CoA reductase: MECR (112872192).
Step 5: Butyryl-[acp] + Malonyl-[acyl-carrier protein] => 3-Oxohexanoyl-[acp]. Butyryl-[acp] + Malonyl-[acyl-carrier protein] <=> 3-Oxohexanoyl-[acp] + CO2 + Acyl-carrier protein (R04952, EC 2.3.1.179, 2.3.1.85). Catalysed by fatty acid synthase, animal type: FASN; 3-oxoacyl-[acyl-carrier-protein] synthase II: OXSM.
Step 6: 3-Oxohexanoyl-[acp] <=> (3R)-3-Hydroxyhexanoyl-[acyl-carrier protein]. (3R)-3-Hydroxyhexanoyl-[acyl-carrier protein] + NADP+ <=> 3-Oxohexanoyl-[acp] + NADPH + H+ (R04953, EC 2.3.1.85, 1.1.1.-). Catalysed by fatty acid synthase, animal type: FASN; carbonyl reductase 4 / 3-oxoacyl-[acyl-carrier protein] reductase beta subunit: CBR4.
Step 7: (3R)-3-Hydroxyhexanoyl-[acyl-carrier protein] <=> trans-Hex-2-enoyl-[acp]. (3R)-3-Hydroxyhexanoyl-[acyl-carrier protein] <=> trans-Hex-2-enoyl-[acp] + H2O (R04954, EC 2.3.1.85, 4.2.1.-). Catalysed by fatty acid synthase, animal type: FASN; 3-hydroxyacyl-thioester dehydratase, animal type: HTD2.
Step 8: trans-Hex-2-enoyl-[acp] <=> Hexanoyl-[acp]. Hexanoyl-[acp] + NADP+ <=> trans-Hex-2-enoyl-[acp] + NADPH + H+ (R04956, EC 2.3.1.85, 1.3.1.-). Catalysed by fatty acid synthase, animal type: FASN; mitochondrial enoyl-[acyl-carrier protein] reductase / trans-2-enoyl-CoA reductase: MECR.
Step 9: Hexanoyl-[acp] + Malonyl-[acyl-carrier protein] => 3-Oxooctanoyl-[acp]. Hexanoyl-[acp] + Malonyl-[acyl-carrier protein] <=> 3-Oxooctanoyl-[acp] + CO2 + Acyl-carrier protein (R04957, EC 2.3.1.179, 2.3.1.85). Catalysed by fatty acid synthase, animal type: FASN; 3-oxoacyl-[acyl-carrier-protein] synthase II: OXSM.
Step 10: 3-Oxooctanoyl-[acp] <=> (3R)-3-Hydroxyoctanoyl-[acyl-carrier protein]. (3R)-3-Hydroxyoctanoyl-[acyl-carrier protein] + NADP+ <=> 3-Oxooctanoyl-[acp] + NADPH + H+ (R04536, EC 2.3.1.85, 1.1.1.-). Catalysed by fatty acid synthase, animal type: FASN; carbonyl reductase 4 / 3-oxoacyl-[acyl-carrier protein] reductase beta subunit: CBR4.
Step 11: (3R)-3-Hydroxyoctanoyl-[acyl-carrier protein] <=> trans-Oct-2-enoyl-[acp]. (3R)-3-Hydroxyoctanoyl-[acyl-carrier protein] <=> trans-Oct-2-enoyl-[acp] + H2O (R04537, EC 2.3.1.85, 4.2.1.-). Catalysed by fatty acid synthase, animal type: FASN; 3-hydroxyacyl-thioester dehydratase, animal type: HTD2.
Step 12: trans-Oct-2-enoyl-[acp] <=> Octanoyl-[acp]. Octanoyl-[acp] + NADP+ <=> trans-Oct-2-enoyl-[acp] + NADPH + H+ (R04959, EC 2.3.1.85, 1.3.1.-). Catalysed by fatty acid synthase, animal type: FASN; mitochondrial enoyl-[acyl-carrier protein] reductase / trans-2-enoyl-CoA reductase: MECR.
Step 13: Octanoyl-[acp] + Malonyl-[acyl-carrier protein] => 3-Oxodecanoyl-[acp]. Octanoyl-[acp] + Malonyl-[acyl-carrier protein] <=> 3-Oxodecanoyl-[acp] + CO2 + Acyl-carrier protein (R04960, EC 2.3.1.179, 2.3.1.85). Catalysed by fatty acid synthase, animal type: FASN; 3-oxoacyl-[acyl-carrier-protein] synthase II: OXSM.
Step 14: 3-Oxodecanoyl-[acp] <=> (3R)-3-Hydroxydecanoyl-[acyl-carrier protein]. (3R)-3-Hydroxydecanoyl-[acyl-carrier protein] + NADP+ <=> 3-Oxodecanoyl-[acp] + NADPH (R04534, EC 2.3.1.85, 1.1.1.-). Catalysed by fatty acid synthase, animal type: FASN; carbonyl reductase 4 / 3-oxoacyl-[acyl-carrier protein] reductase beta subunit: CBR4.
Step 15: (3R)-3-Hydroxydecanoyl-[acyl-carrier protein] <=> trans-Dec-2-enoyl-[acp]. (3R)-3-Hydroxydecanoyl-[acyl-carrier protein] <=> trans-Dec-2-enoyl-[acp] + H2O (R04535, EC 2.3.1.85, 4.2.1.-). Catalysed by fatty acid synthase, animal type: FASN; 3-hydroxyacyl-thioester dehydratase, animal type: HTD2.
Step 16: trans-Dec-2-enoyl-[acp] <=> Decanoyl-[acp]. Decanoyl-[acp] + NADP+ <=> trans-Dec-2-enoyl-[acp] + NADPH + H+ (R04962, EC 2.3.1.85, 1.3.1.-). Catalysed by fatty acid synthase, animal type: FASN; mitochondrial enoyl-[acyl-carrier protein] reductase / trans-2-enoyl-CoA reductase: MECR.
Step 17: Decanoyl-[acp] + Malonyl-[acyl-carrier protein] => 3-Oxododecanoyl-[acp]. Decanoyl-[acp] + Malonyl-[acyl-carrier protein] <=> 3-Oxododecanoyl-[acp] + CO2 + Acyl-carrier protein (R04963, EC 2.3.1.179, 2.3.1.85). Catalysed by fatty acid synthase, animal type: FASN; 3-oxoacyl-[acyl-carrier-protein] synthase II: OXSM.
Step 18: 3-Oxododecanoyl-[acp] <=> (3R)-3-Hydroxydodecanoyl-[acyl-carrier protein]. (3R)-3-Hydroxydodecanoyl-[acyl-carrier protein] + NADP+ <=> 3-Oxododecanoyl-[acp] + NADPH + H+ (R04964, EC 2.3.1.85, 1.1.1.-). Catalysed by fatty acid synthase, animal type: FASN; carbonyl reductase 4 / 3-oxoacyl-[acyl-carrier protein] reductase beta subunit: CBR4.
Step 19: (3R)-3-Hydroxydodecanoyl-[acyl-carrier protein] <=> trans-Dodec-2-enoyl-[acp]. (3R)-3-Hydroxydodecanoyl-[acyl-carrier protein] <=> trans-Dodec-2-enoyl-[acp] + H2O (R04965, EC 2.3.1.85, 4.2.1.-). Catalysed by fatty acid synthase, animal type: FASN; 3-hydroxyacyl-thioester dehydratase, animal type: HTD2.
Step 20: trans-Dodec-2-enoyl-[acp] <=> Dodecanoyl-[acyl-carrier protein]. Dodecanoyl-[acyl-carrier protein] + NADP+ <=> trans-Dodec-2-enoyl-[acp] + NADPH + H+ (R04725, EC 2.3.1.85, 1.3.1.-). Catalysed by fatty acid synthase, animal type: FASN; mitochondrial enoyl-[acyl-carrier protein] reductase / trans-2-enoyl-CoA reductase: MECR.
Step 21: Dodecanoyl-[acyl-carrier protein] + Malonyl-[acyl-carrier protein] => 3-Oxotetradecanoyl-[acp]. Dodecanoyl-[acyl-carrier protein] + Malonyl-[acyl-carrier protein] <=> 3-Oxotetradecanoyl-[acp] + CO2 + Acyl-carrier protein (R04726, EC 2.3.1.179, 2.3.1.85). Catalysed by fatty acid synthase, animal type: FASN; 3-oxoacyl-[acyl-carrier-protein] synthase II: OXSM.
Step 22: 3-Oxotetradecanoyl-[acp] <=> (3R)-3-Hydroxytetradecanoyl-[acyl-carrier protein]. (3R)-3-Hydroxytetradecanoyl-[acyl-carrier protein] + NADP+ <=> 3-Oxotetradecanoyl-[acp] + NADPH + H+ (R04566, EC 2.3.1.85, 1.1.1.-). Catalysed by fatty acid synthase, animal type: FASN; carbonyl reductase 4 / 3-oxoacyl-[acyl-carrier protein] reductase beta subunit: CBR4.
Step 23: (3R)-3-Hydroxytetradecanoyl-[acyl-carrier protein] <=> trans-Tetradec-2-enoyl-[acp]. (3R)-3-Hydroxytetradecanoyl-[acyl-carrier protein] <=> trans-Tetradec-2-enoyl-[acp] + H2O (R04568, EC 2.3.1.85, 4.2.1.-). Catalysed by fatty acid synthase, animal type: FASN; 3-hydroxyacyl-thioester dehydratase, animal type: HTD2.
Step 24: trans-Tetradec-2-enoyl-[acp] <=> Tetradecanoyl-[acp]. Tetradecanoyl-[acp] + NADP+ <=> trans-Tetradec-2-enoyl-[acp] + NADPH + H+ (R04967, EC 2.3.1.85, 1.3.1.-). Catalysed by fatty acid synthase, animal type: FASN; mitochondrial enoyl-[acyl-carrier protein] reductase / trans-2-enoyl-CoA reductase: MECR.
Step 25: Tetradecanoyl-[acp] + Malonyl-[acyl-carrier protein] => 3-Oxohexadecanoyl-[acp]. Tetradecanoyl-[acp] + Malonyl-[acyl-carrier protein] <=> 3-Oxohexadecanoyl-[acp] + CO2 + Acyl-carrier protein (R04968, EC 2.3.1.179, 2.3.1.85). Catalysed by fatty acid synthase, animal type: FASN; 3-oxoacyl-[acyl-carrier-protein] synthase II: OXSM.
Step 26: 3-Oxohexadecanoyl-[acp] <=> (3R)-3-Hydroxypalmitoyl-[acyl-carrier protein]. (3R)-3-Hydroxypalmitoyl-[acyl-carrier protein] + NADP+ <=> 3-Oxohexadecanoyl-[acp] + NADPH + H+ (R04543, EC 2.3.1.85, 1.1.1.-). Catalysed by fatty acid synthase, animal type: FASN; carbonyl reductase 4 / 3-oxoacyl-[acyl-carrier protein] reductase beta subunit: CBR4.
Step 27: (3R)-3-Hydroxypalmitoyl-[acyl-carrier protein] <=> trans-Hexadec-2-enoyl-[acp]. (3R)-3-Hydroxypalmitoyl-[acyl-carrier protein] <=> trans-Hexadec-2-enoyl-[acp] + H2O (R04544, EC 2.3.1.85, 4.2.1.-). Catalysed by fatty acid synthase, animal type: FASN; 3-hydroxyacyl-thioester dehydratase, animal type: HTD2.
Step 28: trans-Hexadec-2-enoyl-[acp] <=> Hexadecanoyl-[acp]. Hexadecanoyl-[acp] + NADP+ <=> trans-Hexadec-2-enoyl-[acp] + NADPH + H+ (R04970, EC 2.3.1.85, 1.3.1.-). Catalysed by fatty acid synthase, animal type: FASN; mitochondrial enoyl-[acyl-carrier protein] reductase / trans-2-enoyl-CoA reductase: MECR.

Reaction sequence 2:
Step 1: Acetyl-CoA <=> Malonyl-CoA. ATP + Acetyl-CoA + HCO3- <=> ADP + Orthophosphate + Malonyl-CoA (R00742, EC 6.4.1.2). Catalysed by acetyl-CoA carboxylase / biotin carboxylase 2: ACACB (112870451); acetyl-CoA carboxylase / biotin carboxylase 1: ACACA (112852039).
Step 2: Malonyl-CoA => Malonyl-[acyl-carrier protein]. Malonyl-CoA + Acyl-carrier protein <=> CoA + Malonyl-[acyl-carrier protein] (R01626, EC 2.3.1.85). Catalysed by fatty acid synthase, animal type: FASN.
Step 3: From the substrate of step 1: Acetyl-CoA => Acetyl-[acyl-carrier protein]. Acetyl-CoA + Acyl-carrier protein <=> CoA + Acetyl-[acyl-carrier protein] (R01624, EC 2.3.1.85). Catalysed by fatty acid synthase, animal type: FASN.
Step 4: Acetyl-[acyl-carrier protein] + Malonyl-[acyl-carrier protein] => Acetoacetyl-[acp]. Reaction R04355 (FASN, OXSM), as in step 1 of reaction sequence 1.

Further reactions:
Hexadecanoic acid => Palmitoyl-CoA. ATP + Hexadecanoic acid + CoA <=> AMP + Palmitoyl-CoA + Diphosphate (R01280, EC 6.2.1.3). Catalysed by long-chain-fatty-acid---CoA ligase: ACSL3 (112848542), ACSL5 (112854869), ACSL6 (112861637), ACSL1 (112870012), ACSL4 (112871238); long-chain-fatty-acid---CoA ligase: ACSBG2 (112852863), ACSBG1 (112855109).
Acyl-[acyl-carrier protein] + Malonyl-[acyl-carrier protein] => 3-Oxoacyl-[acyl-carrier protein]. Acyl-[acyl-carrier protein] + Malonyl-[acyl-carrier protein] <=> 3-Oxoacyl-[acyl-carrier protein] + CO2 + Acyl-carrier protein (R02768, EC 2.3.1.179). Catalysed by 3-oxoacyl-[acyl-carrier-protein] synthase II: OXSM.
3-Oxoacyl-[acyl-carrier protein] <=> (3R)-3-Hydroxyacyl-[acyl-carrier protein]. (3R)-3-Hydroxyacyl-[acyl-carrier protein] + NADP+ <=> 3-Oxoacyl-[acyl-carrier protein] + NADPH + H+ (R02767, EC 1.1.1.-). Catalysed by carbonyl reductase 4 / 3-oxoacyl-[acyl-carrier protein] reductase beta subunit: CBR4.
(3R)-3-Hydroxyacyl-[acyl-carrier protein] <=> trans-2,3-Dehydroacyl-[acyl-carrier protein]. (3R)-3-Hydroxyacyl-[acyl-carrier protein] <=> trans-2,3-Dehydroacyl-[acyl-carrier protein] + H2O (R10208, EC 4.2.1.-). Catalysed by 3-hydroxyacyl-thioester dehydratase, animal type: HTD2.
trans-2,3-Dehydroacyl-[acyl-carrier protein] <=> Acyl-[acyl-carrier protein]. Acyl-[acyl-carrier protein] + NADP+ <=> trans-2,3-Dehydroacyl-[acyl-carrier protein] + NADPH + H+ (R01404, EC 1.3.1.-). Catalysed by fatty acid synthase, animal type: FASN; mitochondrial enoyl-[acyl-carrier protein] reductase / trans-2-enoyl-CoA reductase: MECR.
Hexadecanoyl-[acp] + Malonyl-[acyl-carrier protein] => 3-Oxostearoyl-[acp]. Hexadecanoyl-[acp] + Malonyl-[acyl-carrier protein] <=> 3-Oxostearoyl-[acp] + Acyl-carrier protein + CO2 (R07762, EC 2.3.1.179). Catalysed by 3-oxoacyl-[acyl-carrier-protein] synthase II: OXSM.
Tetradecanoyl-[acp] => Tetradecanoic acid. Tetradecanoyl-[acp] + H2O <=> Acyl-carrier protein + Tetradecanoic acid (R08159, EC 3.1.2.14). Catalysed by fatty acid synthase, animal type: FASN.
Hexadecanoyl-[acp] => Hexadecanoic acid. Hexadecanoyl-[acp] + H2O <=> Acyl-carrier protein + Hexadecanoic acid (R01706, EC 2.3.1.85). Catalysed by fatty acid synthase, animal type: FASN.
Malonyl-CoA + Acetyl-CoA => Long-chain fatty acid. Acetyl-CoA + n Malonyl-CoA + 2n NADPH + 2n H+ <=> Long-chain fatty acid + n CO2 + 2n NADP+ + (n+1) CoA + n H2O (R05188, EC 2.3.1.85). Catalysed by fatty acid synthase, animal type: FASN.
Long-chain fatty acid => Long-chain acyl-CoA. ATP + Long-chain fatty acid + CoA <=> AMP + Diphosphate + Long-chain acyl-CoA (R00390, EC 6.2.1.3). Catalysed by long-chain-fatty-acid---CoA ligase: ACSL3, ACSL5, ACSL6, ACSL1, ACSL4; long-chain-fatty-acid---CoA ligase: ACSBG2, ACSBG1.
Malonate => Malonyl-CoA. ATP + Malonate + CoA <=> AMP + Diphosphate + Malonyl-CoA (R12300, EC 6.2.1.76, 6.2.1.-). Catalysed by malonyl-CoA/methylmalonyl-CoA synthetase: ACSF3 (112857522).

Other genes on the map:
HSD17B8 (112862188): 17beta-estradiol 17-dehydrogenase / 3alpha(17beta)-hydroxysteroid dehydrogenase (NAD+) / 3-oxoacyl-[acyl-carrier protein] reductase alpha subunit [K13370; EC 1.1.1.62, 1.1.1.239]

Name of this pathway: Fatty acid biosynthesis - Puma concolor (puma)
KEGG pathway pcoo00061
Class: Metabolism > Lipid metabolism

Modules complete in this genome:
beta-Oxidation, acyl-CoA synthesis (M00086)
Fatty acid biosynthesis, initiation (M00082)
Fatty acid biosynthesis, elongation (M00083)
